DUMP biosynthesis in Bordetella genomosp. 4

Class: Pyrimidine metabolism. Proteins placed by automatic annotation (unreviewed entries).

Sub-pathway: dUMP from dCTP (dUTP route)
Step 1 of 2: dCTP deaminase (EC 3.5.4.13). Genes: dcd (CAL20_22315, A0A261TPP4)
  dCTP + H2O + H(+) = dUTP + NH4(+) [RHEA:22680]
